Lipopolysaccharide biosynthesis in Paraglaciecola hydrolytica

Class: Bacterial outer membrane biogenesis. Proteins placed by automatic annotation (unreviewed entries).

Member: 3-deoxy-8-phosphooctulonate synthase (EC 2.5.1.55). Genes: kdsA (AX660_11215, A0A136A0P0)
  D-arabinose 5-phosphate + phosphoenolpyruvate + H2O = 3-deoxy-alpha-D-manno-2-octulosonate-8-phosphate + phosphate [RHEA:14053]
Member: Kdo2-lipid IVA acyltransferase (EC 2.3.1.241). Genes: lpxL (AX660_18590, A0A135ZZK5)
  an alpha-Kdo-(2->4)-alpha-Kdo-(2->6)-lipid IVA + a fatty acyl-[ACP] = an alpha-Kdo-(2->4)-alpha-Kdo-(2->6)-(acyl)-lipid IVA + holo-[ACP] [RHEA:69396]
